Ribosome - Methanohalophilus portucalensis
KEGG pathway mpot03010
Organism: Methanohalophilus portucalensis (Prokaryotes > Archaea > Methanobacteriota > Methanohalophilus)
Genes are placed on KEGG's reference pathway by orthology. The organism may not use every step.
Class: Genetic Information Processing > Translation

[Genes]
  BKM01_02195: 30S ribosomal protein S2 [K02967]
  BKM01_03125: 30S ribosomal protein S3 [K02982]
  BKM01_03565: 30S ribosomal protein S4 [K02986]
  BKM01_03195: 30S ribosomal protein S5 [K02988]
  BKM01_07675: 30S ribosomal protein S7 [K02992]
  BKM01_03170: 30S ribosomal protein S8 [K02994]
  BKM01_02215: 30S ribosomal protein S9 [K02996]
  BKM01_07690: 30S ribosomal protein S10 [K02946]
  BKM01_03570: 30S ribosomal protein S11 [K02948]
  BKM01_07670: 30S ribosomal protein S12 [K02950]
  BKM01_03560: 30S ribosomal protein S13 [K02952]
  BKM01_03165: 30S ribosomal protein S14 [K02954]
  BKM01_02575: 30S ribosomal protein S15 [K02956]
  BKM01_03140: 30S ribosomal protein S17 [K02961]
  BKM01_03115: 30S ribosomal protein S19 [K02965]
  BKM01_02600: 30S ribosomal protein S3ae [K02984]
  BKM01_03155: 30S ribosomal protein S4e [K02987]
  BKM01_09125: 30S ribosomal protein S6e [K02991]
  BKM01_06345: 30S ribosomal protein S8e [K02995]
  BKM01_03705: 30S ribosomal protein S17e [K02962]
  BKM01_03720: 30S ribosomal protein S19e [K02966]
  BKM01_07450: 30S ribosomal protein S24e [K02974]
  BKM01_01265: 30S ribosomal protein S27e [K02978]
  BKM01_07455: 30S ribosomal protein S27ae [K02977]
  BKM01_09105: 30S ribosomal protein S28e [K02979]
  BKM01_05725: 50S ribosomal protein L1 [K02863]
  BKM01_03110: 50S ribosomal protein L2 [K02886]
  BKM01_03095: 50S ribosomal protein L3 [K02906]
  BKM01_03160: 50S ribosomal protein L5 [K02931]
  BKM01_03175: 50S ribosomal protein L6 [K02933]
  BKM01_05730: 50S ribosomal protein L10 [K02864]
  BKM01_05720: 50S ribosomal protein L11 [K02867]
  BKM01_05735: 50S ribosomal protein P1 [K02869]
  BKM01_02220: 50S ribosomal protein L13 [K02871]
  BKM01_03145: 50S ribosomal protein L14 [K02874]
  BKM01_03205: 50S ribosomal protein L15 [K02876]
  BKM01_03190: 50S ribosomal protein L18 [K02881]
  BKM01_03120: 50S ribosomal protein L22 [K02890]
  BKM01_03105: 50S ribosomal protein L23 [K02892]
  BKM01_03150: 50S ribosomal protein L24 [K02895]
  BKM01_03130: 50S ribosomal protein L29 [K02904]
  BKM01_03200: 50S ribosomal protein L30 [K02907]
  BKM01_03100: 50S ribosomal protein L4 [K02930]
  BKM01_09100: 50S ribosomal protein L7ae [K02936]
  BKM01_01130: 50S ribosomal protein L16 [K02866]
  BKM01_09470: 50S ribosomal protein L15e [K02877]
  BKM01_02225: 50S ribosomal protein L18e [K02883]
  BKM01_03185: 50S ribosomal protein L19e [K02885]
  BKM01_04665: 50S ribosomal protein L21e [K02889]
  BKM01_09110: 50S ribosomal protein L24 [K02896]
  BKM01_07660: 50S ribosomal protein L30e [K02908]
  BKM01_03735: 50S ribosomal protein L31e [K02910]
  BKM01_03180: 50S ribosomal protein L32e [K02912]
  BKM01_09425: 50S ribosomal protein L37ae [K02921]
  BKM01_10065: 50S ribosomal protein L40e [K02927]
  BKM01_01270: 50S ribosomal protein L44e [K02929]
  BKM01_03745: 50S ribosomal protein L18a [K02944]
